One subsystem of Gut microbiome atlas model msp_0549, a genome-scale metabolic model of unclassified Prevotella (metagenomic species pangenome msp_0549): 4 reactions.
The model file names no subsystems; reactions are grouped by the subsystem or pathway that their identifiers have in BiGG, VMH, KEGG or MetaCyc, so a group may be only a fragment of its pathway.

1. 3'-Phospho-5'-adenylyl sulfate 3'(2')-phosphohydrolase, EC 3.1.3.7
   H2O + 3-phosphoadenylylsulfate → Phosphate + H+ + APS  (cytosol)

2. Sulfur:oxygen oxidoreductase, EC 1.13.11.18
   H2O + O2 + S → H+ + Sulfite  (cytosol)

3. hydrogen-sulfide:NADP+ oxidoreductase, EC 1.8.1.2, 1.8.2.2
   3 NADPH + 4 H+ + Sulfite → 3 H2O + 3 NADP + H2S  (cytosol)

4. adenosine 3',5'-bisphosphate,sulfite:oxidized-thioredoxin oxidoreductase, EC 1.8.4.8
   3-phosphoadenylylsulfate + trdrd → Adenosine 3-5-bisphosphate + Sulfite + trdox  (cytosol)

Subsystem: Sulfur metabolism